MapMan bin: Amino acid metabolism > degradation > aromatic amino acid > tyrosine
Species: Medicago truncatula
Database: MapMan bin assignment (PLAZA 5.0)
Identifier: 4.2.8.4
Parent bin: Amino acid metabolism > degradation > aromatic amino acid
Child terms with annotated genes: Amino acid metabolism > degradation > aromatic amino acid > tyrosine > tyrosine aminotransferase (TAT) (2); Amino acid metabolism > degradation > aromatic amino acid > tyrosine > homogentisate dioxygenase (1); Amino acid metabolism > degradation > aromatic amino acid > tyrosine > maleylacetoacetate isomerase (3); Amino acid metabolism > degradation > aromatic amino acid > tyrosine > fumarylacetoacetate hydrolase (FAH) (1)

Amino acid metabolism > degradation > aromatic amino acid > tyrosine > tyrosine aminotransferase (TAT) (2):
Medtr2g090615, Medtr8g061360

Amino acid metabolism > degradation > aromatic amino acid > tyrosine > homogentisate dioxygenase (1):
Medtr8g463280

Amino acid metabolism > degradation > aromatic amino acid > tyrosine > maleylacetoacetate isomerase (3):
Medtr4g134360, Medtr4g134370, Medtr4g134380

Amino acid metabolism > degradation > aromatic amino acid > tyrosine > fumarylacetoacetate hydrolase (FAH) (1):
- Medtr2g025640
